Organism: Fusarium albosuccineum. Proteins placed by automatic annotation (unreviewed entries).

Other members. Genes: FALBO_7064 (A0A8H4LDK9), FALBO_4455 (A0A8H4LFF4), FALBO_3861 (A0A8H4LJW8)

Pathway: protein sumoylation (protein modification) in Fusarium albosuccineum.
